Urate degradation in Phocoena sinus

Class: Purine metabolism. Proteins placed by automatic annotation (unreviewed entries).

Sub-pathway: (S)-allantoin from urate
Step 1 of 3: factor independent urate hydroxylase (EC 1.7.3.3). Genes: LOC116759011 (A0A8C9B8W3)
  urate + O2 + H2O = 5-hydroxyisourate + H2O2 [RHEA:21368]
Step 3 of 3: 2-oxo-4-hydroxy-4-carboxy-5-ureidoimidazoline decarboxylase (EC 4.1.1.97). Genes: URAD (A0A8C9BPT5)
  5-hydroxy-2-oxo-4-ureido-2,5-dihydro-1H-imidazole-5-carboxylate + H(+) = (S)-allantoin + CO2 [RHEA:26301]
